A KEGG organism pathway
Organism: Flavobacterium ammonificans (Prokaryotes > Bacteria > Bacteroidota > Flavobacterium)
Projected from a reference pathway through KEGG orthologs, so not all of it need apply to this organism.

Reactions
L-Tyrosine <=> 3-(4-Hydroxyphenyl)pyruvate. L-Tyrosine + 2-Oxoglutarate <=> 3-(4-Hydroxyphenyl)pyruvate + L-Glutamate (R00734, EC 2.6.1.1, 2.6.1.9). Catalysed by aspartate aminotransferase: aspC1 (SHINM13_01680), aspC2 (SHINM13_20510); histidinol-phosphate aminotransferase: hisC (SHINM13_16900).
3-(4-Hydroxyphenyl)pyruvate => Homogentisate. 3-(4-Hydroxyphenyl)pyruvate + Oxygen <=> Homogentisate + CO2 (R02521, EC 1.13.11.27). Catalysed by 4-hydroxyphenylpyruvate dioxygenase: hppD (SHINM13_13230).
Homogentisate => 4-Maleylacetoacetate. Homogentisate + Oxygen <=> 4-Maleylacetoacetate (R02519, EC 1.13.11.5). Catalysed by homogentisate 1,2-dioxygenase: hmgA (SHINM13_13220).

This pathway is Tyrosine metabolism - Flavobacterium ammonificans.
KEGG pathway fao00350
Class: Metabolism > Amino acid metabolism
